Pathway: Ascorbate and aldarate metabolism - Micrococcus terreus
KEGG pathway mteu00053
Organism: Micrococcus terreus (Prokaryotes > Bacteria > Actinomycetota > Micrococcus)
Projected from a reference pathway through KEGG orthologs, so not all of it need apply to this organism.
Class: Metabolism > Carbohydrate metabolism

Reactions:
* UDP-glucose => UDP-glucuronate. UDP-glucose + H2O + 2 NAD+ <=> UDP-glucuronate + 2 NADH + 2 H+ (R00286, EC 1.1.1.22). Catalysed by UDPglucose 6-dehydrogenase: R3I42_02225.
* D-Glucuronolactone <=> D-Glucarate. D-Glucuronolactone + NAD+ + 2 H2O <=> D-Glucarate + NADH + H+ (R02957, EC 1.2.1.3). Catalysed by aldehyde dehydrogenase (NAD+): R3I42_11350.
* 2,5-Dioxopentanoate <=> 2-Oxoglutarate. 2,5-Dioxopentanoate + NADP+ + H2O <=> 2-Oxoglutarate + NADPH + H+ (R00264, EC 1.2.1.3). Catalysed by aldehyde dehydrogenase (NAD+): R3I42_11350.
